Organism: Cardamine hirsuta
Source: MapMan bin assignment (PLAZA 5.0)

Genes assigned to this bin (1):
- CARHR266060

MapMan bin: RNA processing > RNA modification > N6-threonylcarbamoylation > KEOPS/EKC threonylcarbamoyl-AMP synthase complex > component PCC1
Identifier: 16.5.2.2.4
Parent bin: RNA processing > RNA modification > N6-threonylcarbamoylation > KEOPS/EKC threonylcarbamoyl-AMP synthase complex
